RNA processing > mRNA silencing > miRNA pathway > miRNA nuclease (SDN1)
Cenchrus purpureus, MapMan bin assignment (PLAZA 5.0)

Identifier: 16.9.2.6
Parent bin: RNA processing > mRNA silencing > miRNA pathway

Genes assigned to this bin (3):
- GWHGAORA063390
- GWHGAORA021023
- GWHGAORA021038
